(R)-pantothenate biosynthesis in Polaribacter butkevichii

Class: Cofactor biosynthesis. Proteins placed by automatic annotation (unreviewed entries).

Sub-pathway: (R)-pantoate from 3-methyl-2-oxobutanoate
Step 1 of 2: 3-methyl-2-oxobutanoate hydroxymethyltransferase (EC 2.1.2.11). Genes: panB (BTO14_11770, A0A2P6C731)
  (6R)-5,10-methylene-5,6,7,8-tetrahydrofolate + 3-methyl-2-oxobutanoate + H2O = 2-dehydropantoate + (6S)-5,6,7,8-tetrahydrofolate [RHEA:11824]

Sub-pathway: beta-alanine from L-aspartate
Step 1 of 1: aspartate 1-decarboxylase (EC 4.1.1.11). Genes: panD (BTO14_12915, A0A2P6C7M4)
  L-aspartate + H(+) = beta-alanine + CO2 [RHEA:19497]

Sub-pathway: (R)-pantothenate from (R)-pantoate and beta-alanine
Step 1 of 1: pantoate--beta-alanine ligase (AMP-forming) (EC 6.3.2.1). Genes: panC (BTO14_12920, A0A2P6C7R2)
  (R)-pantoate + beta-alanine + ATP = (R)-pantothenate + AMP + diphosphate + H(+) [RHEA:10912]
